Solute transport > channels > CorA family
Solanum lycopersicum, MapMan bin assignment (MapMan store resource 539)

Identifier: 24.3.3
Parent bin: Solute transport > channels
Child terms with annotated genes: Solute transport > channels > CorA family > metal cation transporter (MRS/MGT) (7); Solute transport > channels > CorA family > metal cation transporter (CorA) (6)

Solute transport > channels > CorA family > metal cation transporter (MRS/MGT) (7):
LOC101245882, LOC101247864, LOC101257182, LOC101259511, LOC101261964, LOC101267022, LOC101267965

Solute transport > channels > CorA family > metal cation transporter (CorA) (6):
Solyc02g021480, Solyc02g021490, LOC101246165, LOC101252438, Solyc00g500373, Solyc10g047820
